# Glycine, serine and threonine metabolism - Bombilactobacillus bombi
KEGG pathway lbm00260
Organism: Bombilactobacillus bombi (Prokaryotes > Bacteria > Bacilli > Bombilactobacillus)
Derived from the reference map by orthology, which does not show that the pathway is active here.
Class: Metabolism > Amino acid metabolism

Serine is derived from 3-phospho-D-glycerate, an intermediate of glycolysis, and glycine is derived from serine. Threonine is an essential amino acid, which animals cannot synthesize. In bacteria and plants, threonine is derived from aspartate.

[Reactions]
  L-Aspartate => 4-Phospho-L-aspartate. ATP + L-Aspartate <=> ADP + 4-Phospho-L-aspartate (R00480, EC 2.7.2.4). Catalysed by aspartate kinase: DS830_04210.
  4-Phospho-L-aspartate => L-Aspartate 4-semialdehyde. L-Aspartate 4-semialdehyde + Orthophosphate + NADP+ <=> 4-Phospho-L-aspartate + NADPH + H+ (R02291, EC 1.2.1.11). Catalysed by aspartate-semialdehyde dehydrogenase: DS830_04175.
  Dihydrolipoylprotein => Lipoylprotein. Dihydrolipoylprotein + NAD+ <=> Lipoylprotein + NADH + H+ (R03815, EC 1.8.1.4). Catalysed by dihydrolipoyl dehydrogenase: lpdA (DS830_03710).
  L-Threonine <=> Glycine. L-Threonine <=> Glycine + Acetaldehyde (R00751, EC 4.1.2.48). Catalysed by threonine aldolase: DS830_05945.
  Glycine <=> L-Allothreonine. L-Allothreonine <=> Glycine + Acetaldehyde (R06171, EC 4.1.2.48). Catalysed by threonine aldolase: DS830_05945.
  D-Serine <=> Pyruvate. D-Serine <=> Pyruvate + Ammonia (R00221, EC 4.3.1.18). Catalysed by D-serine dehydratase: DS830_06590.
  2-Phospho-D-glycerate <=> 3-Phospho-D-glycerate (R01518, EC 5.4.2.11). Catalysed by 2,3-bisphosphoglycerate-dependent phosphoglycerate mutase: DS830_00075, DS830_00775.

[Compounds on the reference map, across all species]
CO2; Ammonia; Pyruvate; Glycine; Glyoxylate; L-Aspartate; L-Serine; L-Tryptophan; L-Cysteine; Tetrahydrofolate; 2-Oxobutanoate; Choline; 5,10-Methylenetetrahydrofolate; Hydroxypyruvate; L-Threonine; 3-Phospho-D-glycerate; Sarcosine; D-Glycerate; L-Homoserine; Creatine; 5-Aminolevulinate; L-Aspartate 4-semialdehyde; Methylglyoxal; Betaine aldehyde; Guanidinoacetate; 2-Phospho-D-glycerate; Betaine; D-Serine; 1,3-Diaminopropane; O-Phospho-L-serine; N,N-Dimethylglycine; O-Phospho-L-homoserine; [Protein]-S8-aminomethyldihydrolipoyllysine; Aminoacetone; Lipoylprotein; L-Cystathionine; Phosphatidylserine; Dihydrolipoylprotein; 4-Phospho-L-aspartate; (R)-1-Aminopropan-2-ol; 3-Phosphonooxypyruvate; L-2,4-Diaminobutanoate; L-2-Amino-3-oxobutanoic acid; L-Allothreonine; Ectoine; N(gamma)-Acetyldiaminobutyrate; 5-Hydroxyectoine; N(alpha)-Acetyl-L-2,4-diaminobutyrate

[Related pathways]
  Glycolysis / Gluconeogenesis; Citrate cycle (TCA cycle); Purine metabolism; Alanine, aspartate and glutamate metabolism; Cysteine and methionine metabolism; Valine, leucine and isoleucine biosynthesis; Lysine biosynthesis; Arginine and proline metabolism; Cyanoamino acid metabolism; D-Amino acid metabolism; Glycerophospholipid metabolism; Sphingolipid metabolism; Pyruvate metabolism; Glyoxylate and dicarboxylate metabolism; Propanoate metabolism; Methane metabolism
